Clusters of the STRING functional association network
Organism: Coxiella burnetii RSA 493
Each line gives the genes, then the name.

CBU_0041, CBU_0885, CBU_1379a, CBU_1457, CBU_1724 -> Mixed, incl. Pore complex, and Sel1-like repeat
prlC, CBU_0040, CBU_0554, CBU_0920, CBU_0921, CBU_1270, CBU_1758a, CBU_1785, rsmJ, CBU_1896a, CBU_1896b, CBU_1899, CBU_1959b -> Mixed, incl. rRNA (guanine-N2-)-methyltransferase activity, and Transposase sub-family
prlC, CBU_0040, CBU_0920, CBU_0921, rsmJ -> Mixed, incl. rRNA (guanine-N2-)-methyltransferase activity, and Metalloprotease
CBU_1785, CBU_1896a, CBU_1896b, CBU_1899, CBU_1959b -> Mixed, incl. rRNA (guanine-N2-)-methyltransferase activity, and Transposase sub-family
CBU_0978, CBU_1387, CBU_1548, lgt, CBU_1552a, CBU_1552, CBU_1555, CBU_1556, CBU_1558, CBU_1559a, CBU_1559, CBU_1560, CBU_1561, CBU_1752, CBU_1817, CBU_1818, CBU_1819, CBU_1862, CBU_2028 -> Mostly uncharacterized, incl. lysyl-tRNA aminoacylation, and 4Fe-4S single cluster domain
CBU_1548, lgt, CBU_1552a, CBU_1552, CBU_1555, CBU_1556, CBU_1558, CBU_1559a, CBU_1559, CBU_1560, CBU_1561 -> Lipoprotein metabolic process, and Transmembrane helix
CBU_1558, CBU_1559a, CBU_1559, CBU_1560, CBU_1561 -> Transmembrane helix
CBU_0978, CBU_1387, CBU_1752, CBU_1817, CBU_1818, CBU_1819, CBU_1862, CBU_2028 -> Mixed, incl. lysyl-tRNA aminoacylation, and 4Fe-4S single cluster domain
CBU_1932, ku, CBU_1934a, CBU_1934, CBU_2013, CBU_2014 -> Mixed, incl. Non-homologous end-joining
ampG, CBU_0196, CBU_0377, CBU_0378, ampD, CBU_0380, grpB, CBU_1307, CBU_1308, CBU_1329 -> Mixed, incl. N-acetylmuramoyl-L-alanine amidase activity, and Solute:cation symporter activity
ampG, CBU_0196, ampD, CBU_0380, grpB -> Mixed, incl. N-acetylmuramoyl-L-alanine amidase activity, and Solute:cation symporter activity
atpB, atpE, atpF, atpH, atpA, atpG, atpD, atpC -> ATP synthesis
CBU_0089a, CBU_0089, CBU_0394, CBU_0395, lspA, CBU_0398, CBU_0400a, CBU_0400, CBU_0402, CBU_0403, CBU_0562a, CBU_1134, CBU_1135, CBU_1173, CBU_1429a, CBU_1681, CBU_1984, CBU_2027 -> Mixed, incl. Signal, and Aspartic-type peptidase activity
CBU_0089a, CBU_0089, CBU_0562a, CBU_1134, CBU_1135, CBU_1173, CBU_1429a, CBU_1681, CBU_1984, CBU_2027 -> Mixed, incl. Signal
CBU_0562a, CBU_1135, CBU_1173, CBU_1429a, CBU_1984 -> Signal
lspA, CBU_0398, CBU_0400a, CBU_0400, CBU_0402, CBU_0403 -> Mixed, incl. Aspartic-type peptidase activity, and Signal
CBU_0077, CBU_0277, CBU_0278, CBU_0295, CBU_0369, CBU_0370, CBU_0371, CBU_0372, CBU_0431, CBU_0432, CBU_0433, CBU_0507, CBU_0508, trpR, CBU_0510a, CBU_0510, CBU_0514a, CBU_0515, CBU_0516, CBU_0635, CBU_0636, CBU_0906, CBU_0922, CBU_0923, CBU_1075a, CBU_1075, CBU_1162, CBU_1570b, CBU_1573, CBU_1576, CBU_1824, CBU_1825, CBU_2051a, CBU_2052, CBU_2055, CBU_2067, CBU_2068, CBU_2088 -> Mixed, incl. Major facilitator superfamily, and LSM domain superfamily
CBU_0277, CBU_0278, CBU_0431, CBU_0432, CBU_0433, CBU_0507, CBU_0508, trpR, CBU_0510a, CBU_0510, CBU_0514a, CBU_0515, CBU_0516, CBU_0636, CBU_0906, CBU_0922, CBU_0923, CBU_1075a, CBU_1075, CBU_1162, CBU_2067, CBU_2068 -> Mixed, incl. Major facilitator superfamily, and LSM domain superfamily
CBU_0277, CBU_0278, CBU_0431, CBU_0432, CBU_0433, CBU_0514a, CBU_0515, CBU_0516, CBU_0636, CBU_0906, CBU_0922, CBU_0923, CBU_1075a, CBU_1075, CBU_1162, CBU_2067, CBU_2068 -> Mixed, incl. Major facilitator superfamily, and LSM domain superfamily
CBU_0636, CBU_0906, CBU_0922, CBU_0923, CBU_1162, CBU_2067, CBU_2068 -> Mixed, incl. MFS/sugar transport protein, and EamA domain
CBU_0431, CBU_0432, CBU_0433, CBU_1075a, CBU_1075 -> LSM domain superfamily, and Glycine cleavage T-protein/YgfZ, C-terminal
CBU_0507, CBU_0508, trpR, CBU_0510a, CBU_0510 -> Mixed, incl. Trp repressor/replication initiator, and Domain of unknown function DUF4351
CBU_0077, CBU_0295, CBU_0369, CBU_0370, CBU_0371, CBU_0372, CBU_0635, CBU_1570b, CBU_1573, CBU_1576, CBU_1824, CBU_1825, CBU_2051a, CBU_2052, CBU_2055, CBU_2088 -> Mixed, incl. Host cell endoplasmic reticulum, and Metal ion transmembrane transporter activity
CBU_0077, CBU_0369, CBU_0370, CBU_0371, CBU_0372, CBU_0635, CBU_1570b, CBU_1573, CBU_1576, CBU_1824, CBU_1825 -> Mixed, incl. Host cell endoplasmic reticulum, and Transmembrane secretion effector
CBU_0077, CBU_0372, CBU_0635, CBU_1576, CBU_1825 -> Host cell endoplasmic reticulum, and Transmembrane helix
CBU_0295, CBU_2051a, CBU_2052, CBU_2055, CBU_2088 -> Mixed, incl. Sel1-like repeat, and Zinc ion transport
CBU_1257, CBU_1462a, CBU_1463, hupB, CBU_1465, CBU_1466, CBU_1847b, CBU_1849, CBU_1850, CBU_1851, CBU_1852 -> Mostly uncharacterized, incl. Dimeric alpha-beta barrel, and NTF2-like domain superfamily
CBU_1257, CBU_1847b, CBU_1849, CBU_1850, CBU_1851, CBU_1852 -> Mixed, incl. NTF2-like domain superfamily, and Glycosyltransferase RgtA/B/C/D-like
CBU_1462a, CBU_1463, hupB, CBU_1465, CBU_1466 -> Mixed, incl. Dimeric alpha-beta barrel, and Bacterial (prokaryotic) histone like domain
CBU_0213, CBU_0214, CBU_0562, CBU_0644, CBU_0645, CBU_0661, CBU_0770, CBU_0944, CBU_0945, rhuM, CBU_1015, CBU_1016, CBU_1017, CBU_1018, CBU_1019, CBU_1020, CBU_1021, CBU_1022, CBU_1027, CBU_1031, aldC, CBU_1151, CBU_1231, CBU_1234, CBU_1236, CBU_1237, CBU_1238, CBU_1284, CBU_1285, CBU_1286, CBU_1458, higA, CBU_1491, CBU_1492, CBU_1493, CBU_1508, CBU_1638, CBU_1691, CBU_1692a, CBU_1692, CBU_1698, CBU_1699a, CBU_1762, CBU_1763, CBU_1764a, CBU_1786, CBU_1820, CBU_1821, CBU_1823, CBU_1877, CBU_1987c, relB, relE, acyP, CBU_2021, CBU_2056, CBU_2057 -> Mixed, incl. AAA domain, group 14, and Toxin-antitoxin system, RelE/ParE toxin domain superfamily
CBU_0213, CBU_0214, CBU_0562, CBU_0644, CBU_0645, CBU_0661, CBU_0770, CBU_0944, CBU_0945, rhuM, CBU_1015, CBU_1016, CBU_1017, CBU_1018, CBU_1019, CBU_1020, CBU_1021, CBU_1022, CBU_1027, CBU_1031, aldC, CBU_1151, CBU_1231, CBU_1234, CBU_1236, CBU_1237, CBU_1238, CBU_1284, CBU_1285, CBU_1286, CBU_1458, CBU_1508, CBU_1638, CBU_1691, CBU_1692a, CBU_1692, CBU_1698, CBU_1699a, CBU_1762, CBU_1763, CBU_1764a, CBU_1786, CBU_1877, CBU_1987c, relB, relE, acyP, CBU_2021, CBU_2056, CBU_2057 -> Mixed, incl. AAA domain, group 14, and YefM-like superfamily
CBU_0562, CBU_0644, CBU_0645, CBU_0661, CBU_0770, CBU_0944, CBU_0945, rhuM, CBU_1015, CBU_1016, CBU_1017, CBU_1027, CBU_1231, CBU_1234, CBU_1236, CBU_1284, CBU_1285, CBU_1286, CBU_1458, CBU_1508, CBU_1638, CBU_1698, CBU_1699a, CBU_1762, CBU_1763, CBU_1764a, CBU_1786, CBU_1877, CBU_1987c, relB, relE, CBU_2021 -> Mixed, incl. AAA domain, group 14, and YefM-like superfamily
CBU_0562, CBU_0661, CBU_0770, CBU_1015, CBU_1016, CBU_1017, CBU_1234, CBU_1284, CBU_1285, CBU_1286, CBU_1458, CBU_1508, CBU_1638, CBU_1698, CBU_1699a, CBU_1762, CBU_1763, CBU_1764a, CBU_1786, CBU_1877, CBU_2021 -> AAA domain, group 14, and FAD dependent oxidoreductase
CBU_0562, CBU_0661, CBU_0770, CBU_1017, CBU_1234, CBU_1284, CBU_1285, CBU_1286, CBU_1458, CBU_1508, CBU_1638, CBU_1698, CBU_1763, CBU_1786, CBU_1877, CBU_2021 -> AAA domain, group 14
CBU_0562, CBU_0661, CBU_1017, CBU_1234, CBU_1286, CBU_1458, CBU_1508, CBU_1638, CBU_1698, CBU_1763, CBU_1786 -> AAA domain
CBU_0562, CBU_0661, CBU_1017, CBU_1638, CBU_1698 -> AAA domain
CBU_0644, CBU_0645, CBU_1987c, relB, relE -> YefM-like superfamily, and Toxin-antitoxin system, RelE/ParE toxin domain superfamily
CBU_0213, CBU_0214, CBU_1018, CBU_1019, CBU_1020, CBU_1021, CBU_1022, CBU_1031, aldC, CBU_1151, CBU_1237, CBU_1238, CBU_1691, CBU_1692a, CBU_1692, acyP, CBU_2056, CBU_2057 -> Mostly uncharacterized, incl. PIN domain, and Toxin HigB-like
CBU_1018, CBU_1019, CBU_1020, CBU_1021, CBU_1022, CBU_1031, aldC, CBU_1151, CBU_2056, CBU_2057 -> Mixed, incl. NTF2-like domain superfamily, and Secondary alcohol metabolic process
CBU_1018, CBU_1019, CBU_1020, CBU_1021, CBU_1022 -> Mixed, incl. NTF2-like domain superfamily, and Nucleotidyltransferase superfamily
